Pathway: Ether lipid metabolism - Pasteurella multocida ATCC 43137
KEGG pathway pmul00565
Organism: Pasteurella multocida ATCC 43137 (Prokaryotes > Bacteria > other Gammaproteobacteria > Pasteurella)
Derived from the reference map by orthology, which does not show that the pathway is active here.
Class: Metabolism > Lipid metabolism

Reactions
  O-1-Alk-1-enyl-2-acyl-sn-glycero-3-phosphoethanolamine => 1-(1-Alkenyl)-sn-glycero-3-phosphoethanolamine. O-1-Alk-1-enyl-2-acyl-sn-glycero-3-phosphoethanolamine + H2O <=> 1-(1-Alkenyl)-sn-glycero-3-phosphoethanolamine + Carboxylate (R07379, EC 3.1.1.4). Catalysed by phospholipase A1/A2: pldA (DR93_281).
  1-Radyl-2-acyl-sn-glycero-3-phosphocholine => 1-Organyl-2-lyso-sn-glycero-3-phosphocholine. 1-Radyl-2-acyl-sn-glycero-3-phosphocholine + H2O <=> 1-Organyl-2-lyso-sn-glycero-3-phosphocholine + Carboxylate (R07387, EC 3.1.1.4). Catalysed by phospholipase A1/A2: pldA.
